L-lysine biosynthesis via DAP pathway in Kribbella flavida DSM 17836

Class: Amino-acid biosynthesis. Proteins placed by automatic annotation (unreviewed entries).

Sub-pathway: (S)-tetrahydrodipicolinate from L-aspartate
Step 1 of 4: aspartate kinase (EC 2.7.2.4). Genes: Kfla_0422 (D2PUM8)
  L-aspartate + ATP = 4-phospho-L-aspartate + ADP [RHEA:23776]
Step 2 of 4: aspartate-semialdehyde dehydrogenase (EC 1.2.1.11). Genes: asd (Kfla_0423, D2PUM9), asd (Kfla_2399, D2PV07)
  L-aspartate 4-semialdehyde + phosphate + NADP(+) = 4-phospho-L-aspartate + NADPH + H(+) [RHEA:24284]
Step 3 of 4: 4-hydroxy-tetrahydrodipicolinate synthase (EC 4.3.3.7). Genes: dapA (Kfla_2979, D2Q1Q5)
  L-aspartate 4-semialdehyde + pyruvate = (2S,4S)-4-hydroxy-2,3,4,5-tetrahydrodipicolinate + H2O + H(+) [RHEA:34171]
Step 4 of 4: 4-hydroxy-tetrahydrodipicolinate reductase (EC 1.17.1.8). Genes: dapB (Kfla_2962, D2Q1N8)
  (S)-2,3,4,5-tetrahydrodipicolinate + NAD(+) + H2O = (2S,4S)-4-hydroxy-2,3,4,5-tetrahydrodipicolinate + NADH + H(+) [RHEA:35323]
  (S)-2,3,4,5-tetrahydrodipicolinate + NADP(+) + H2O = (2S,4S)-4-hydroxy-2,3,4,5-tetrahydrodipicolinate + NADPH + H(+) [RHEA:35331]

Sub-pathway: LL-2,6-diaminopimelate from (S)-tetrahydrodipicolinate (succinylase route)
Step 1 of 3: 2,3,4,5-tetrahydropyridine-2,6-dicarboxylate N-succinyltransferase (EC 2.3.1.117). Genes: dapD (Kfla_5521, D2PN46)
  (S)-2,3,4,5-tetrahydrodipicolinate + succinyl-CoA + H2O = (S)-2-succinylamino-6-oxoheptanedioate + CoA [RHEA:17325]

Sub-pathway: DL-2,6-diaminopimelate from LL-2,6-diaminopimelate
Step 1 of 1: diaminopimelate epimerase (EC 5.1.1.7). Genes: dapF (Kfla_4713, D2PZC1)
  (2S,6S)-2,6-diaminopimelate = meso-2,6-diaminopimelate [RHEA:15393]

Sub-pathway: L-lysine from DL-2,6-diaminopimelate
Step 1 of 1: diaminopimelate decarboxylase (EC 4.1.1.20). Genes: lysA (Kfla_5067, D2Q3G0)
  meso-2,6-diaminopimelate + H(+) = L-lysine + CO2 [RHEA:15101]
